One carbon pool by folate - Nosocomiicoccus ampullae
KEGG pathway namp00670
Organism: Nosocomiicoccus ampullae (Prokaryotes > Bacteria > Bacilli > Nosocomiicoccus)
Projected from a reference pathway through KEGG orthologs, so not all of it need apply to this organism.
Class: Metabolism > Metabolism of cofactors and vitamins

C1-unit interconversion, prokaryotes (module M00140, complete in this genome)
1) Tetrahydrofolate <=> 5,10-Methylenetetrahydrofolate. 5,10-Methylenetetrahydrofolate + Glycine + H2O <=> Tetrahydrofolate + L-Serine (R00945, EC 2.1.2.1). Catalysed by glycine hydroxymethyltransferase: KPF49_06645.
2) 5,10-Methylenetetrahydrofolate <=> 5,10-Methenyltetrahydrofolate. 5,10-Methylenetetrahydrofolate + NADP+ <=> 5,10-Methenyltetrahydrofolate + NADPH (R01220, EC 1.5.1.5). Catalysed by methylenetetrahydrofolate dehydrogenase (NADP+) / methenyltetrahydrofolate cyclohydrolase: folD (KPF49_02190), KPF49_06140.
3) 5,10-Methenyltetrahydrofolate <=> 10-Formyltetrahydrofolate. 5,10-Methenyltetrahydrofolate + H2O <=> 10-Formyltetrahydrofolate + H+ (R01655, EC 3.5.4.9). Catalysed by methylenetetrahydrofolate dehydrogenase (NADP+) / methenyltetrahydrofolate cyclohydrolase: folD, KPF49_06140.
4) 10-Formyltetrahydrofolate <=> Tetrahydrofolate. Tetrahydrofolate + Formate + ATP <=> ADP + Orthophosphate + 10-Formyltetrahydrofolate (R00943, EC 6.3.4.3). Catalysed by formate--tetrahydrofolate ligase: KPF49_05050.

Further reactions
- Tetrahydrofolate <=> 5,10-Methylenetetrahydrofolate. [Protein]-S8-aminomethyldihydrolipoyllysine + Tetrahydrofolate <=> Dihydrolipoylprotein + 5,10-Methylenetetrahydrofolate + Ammonia (R04125, EC 2.1.2.10). Catalysed by glycine cleavage system T protein (aminomethyltransferase): gcvT (KPF49_03930), KPF49_07075.
- 5,10-Methylenetetrahydrofolate <=> Dihydrofolate. dUMP + 5,10-Methylenetetrahydrofolate <=> Dihydrofolate + dTMP (R02101, EC 2.1.1.45). Catalysed by thymidylate synthase: KPF49_04365.
- Dihydrofolate <=> Tetrahydrofolate. Tetrahydrofolate + NAD+ <=> Dihydrofolate + NADH + H+ (R00936, EC 1.5.1.3). Catalysed by dihydrofolate reductase: KPF49_03300, KPF49_04370.
- Dihydrofolate <=> Tetrahydrofolate. Tetrahydrofolate + NADP+ <=> Dihydrofolate + NADPH + H+ (R00939, EC 1.5.1.3). Catalysed by dihydrofolate reductase: KPF49_03300, KPF49_04370.
- 5,10-Methenyltetrahydrofolate => Folinic acid. Folinic acid <=> 5,10-Methenyltetrahydrofolate + H2O (R02300, EC 2.1.2.10). Catalysed by glycine cleavage system T protein (aminomethyltransferase): gcvT, KPF49_07075.
- Folinic acid => 5,10-Methenyltetrahydrofolate. ATP + Folinic acid + H+ <=> ADP + Orthophosphate + 5,10-Methenyltetrahydrofolate (R02301, EC 6.3.3.2). Catalysed by 5-formyltetrahydrofolate cyclo-ligase: KPF49_03870.
- 5,10-Methenyltetrahydrofolate => Tetrahydrofolate. 5'-Phosphoribosylglycinamide + 5,10-Methenyltetrahydrofolate + H2O <=> 5'-Phosphoribosyl-N-formylglycinamide + Tetrahydrofolate (R04326, EC 2.1.2.2). Catalysed by phosphoribosylglycinamide formyltransferase 1: purN (KPF49_00990).
- 10-Formyltetrahydrofolate => Tetrahydrofolate. L-Methionyl-tRNA + 10-Formyltetrahydrofolate <=> Tetrahydrofolate + N-Formylmethionyl-tRNA (R03940, EC 2.1.2.9). Catalysed by methionyl-tRNA formyltransferase: fmt (KPF49_02575).
- 10-Formyltetrahydrofolate <=> Tetrahydrofolate. 10-Formyltetrahydrofolate + 5'-Phosphoribosylglycinamide <=> Tetrahydrofolate + 5'-Phosphoribosyl-N-formylglycinamide (R04325, EC 2.1.2.2). Catalysed by phosphoribosylglycinamide formyltransferase 1: purN.
- 10-Formyltetrahydrofolate <=> Tetrahydrofolate. 10-Formyltetrahydrofolate + 1-(5'-Phosphoribosyl)-5-amino-4-imidazolecarboxamide <=> Tetrahydrofolate + 1-(5'-Phosphoribosyl)-5-formamido-4-imidazolecarboxamide (R04560, EC 2.1.2.3). Catalysed by phosphoribosylaminoimidazolecarboxamide formyltransferase / IMP cyclohydrolase: purH (KPF49_00995).
- Folate => Tetrahydrofolate. Tetrahydrofolate + 2 NAD+ <=> Folate + 2 NADH + 2 H+ (R00937, EC 1.5.1.3). Catalysed by dihydrofolate reductase: KPF49_03300, KPF49_04370.
- Folate => Tetrahydrofolate. Tetrahydrofolate + 2 NADP+ <=> Folate + 2 NADPH + 2 H+ (R00940, EC 1.5.1.3). Catalysed by dihydrofolate reductase: KPF49_03300, KPF49_04370.
- Folate <=> Dihydrofolate. Dihydrofolate + NAD+ <=> Folate + NADH + H+ (R02235, EC 1.5.1.3). Catalysed by dihydrofolate reductase: KPF49_03300, KPF49_04370.
- Folate <=> Dihydrofolate. Dihydrofolate + NADP+ <=> Folate + NADPH + H+ (R02236, EC 1.5.1.3). Catalysed by dihydrofolate reductase: KPF49_03300, KPF49_04370.

Modules complete in this genome
- Tetrahydrofolate biosynthesis, GTP => THF (M00126)
- C1-unit interconversion, prokaryotes (M00140)
- Glycine cleavage system (M00621)
